Protein biosynthesis > organelle machinery > plastidial ribosome > plastidial ribosome-associated proteins > ribosome biogenesis factor (CRASS)
Vaccinium macrocarpon, MapMan bin assignment (PLAZA 5.0)

Identifier: 17.7.2.3.3
Parent bin: Protein biosynthesis > organelle machinery > plastidial ribosome > plastidial ribosome-associated proteins

Genes assigned to this bin (1):
- vmacro05795
